DUMP biosynthesis in Actinopolyspora lacussalsi subsp. righensis

Class: Pyrimidine metabolism. Proteins placed by automatic annotation (unreviewed entries).

Sub-pathway: dUMP from dCTP
Step 1 of 1: dCTP deaminase (dUMP-forming) (EC 3.5.4.30). Genes: dcd (SAMN04487904_113112, A0A1I7BZL3)
  dCTP + 2 H2O = dUMP + NH4(+) + diphosphate [RHEA:19205]
